Clusters of the STRING functional association network
Organism: Allofournierella massiliensis

Sugar transport, and Bacterial extracellular solute-binding protein: EDD77_10931, EDD77_10932, EDD77_10933, EDD77_101153, EDD77_101154, EDD77_101155, EDD77_11025, EDD77_11024, EDD77_11023, EDD77_10633, EDD77_10632, EDD77_10631, EDD77_10630
Mixed, incl. Bacterial extracellular solute-binding protein, and TOBE domain: EDD77_101153, EDD77_101154, EDD77_101155, EDD77_10633, EDD77_10632, EDD77_10631, EDD77_10630
Bacterial extracellular solute-binding protein, and MetI-like superfamily: EDD77_13426, EDD77_13425, EDD77_13424, EDD77_13411, EDD77_13410, EDD77_1349
Mixed, incl. Glycosyl hydrolase-like 10, and Bacterial extracellular solute-binding protein: EDD77_102138, EDD77_102139, EDD77_102140, EDD77_102141, EDD77_102142
Glycosyl hydrolase 94, and Enzyme regulator activity: EDD77_1088, EDD77_1089, EDD77_10811, EDD77_10812, EDD77_10813
Mixed, incl. Regulation of nitrogen utilization, and 1,4-alpha-oligoglucan phosphorylase activity: EDD77_10369, EDD77_10367, EDD77_10366, EDD77_10365, EDD77_10364
Mixed, incl. Galactose metabolism, and Periplasmic binding protein: EDD77_10375, EDD77_10371, EDD77_10370, EDD77_13526, galT, EDD77_12814, EDD77_12813, EDD77_12812, EDD77_12811, EDD77_12810, EDD77_1289, EDD77_1288, EDD77_1287, EDD77_1286, EDD77_1285, EDD77_1471, EDD77_101152, EDD77_12425, EDD77_11360, EDD77_10214
Sphingolipid metabolism, and Galactose metabolic process: EDD77_10375, EDD77_10371, EDD77_10370, EDD77_13526, galT, EDD77_12814, EDD77_12813, EDD77_1471, EDD77_101152, EDD77_11360, EDD77_10214
Galactose metabolic process: EDD77_10371, EDD77_13526, galT, EDD77_12814, EDD77_12813
Mixed, incl. Periplasmic binding protein, and Histidine kinase: EDD77_12812, EDD77_12811, EDD77_12810, EDD77_1289, EDD77_1288, EDD77_1287, EDD77_1286, EDD77_12425
Mostly uncharacterized, incl. Response to pH, and Cation/H+ exchanger: EDD77_12954, EDD77_12953, EDD77_12952, EDD77_11345, EDD77_11346, EDD77_11347, EDD77_11348, EDD77_11349, EDD77_11350, tadA, EDD77_11352, EDD77_11354
Mixed, incl. Response to pH, and MafB19-like deaminase: EDD77_11349, EDD77_11350, tadA, EDD77_11352, EDD77_11354
Mixed, incl. Sulfur relay system, and Selenocompound metabolism: EDD77_12115, EDD77_12124, EDD77_12126, EDD77_12127, EDD77_12128, EDD77_12129, EDD77_12130, EDD77_10321, moaC, EDD77_10319, EDD77_10318, EDD77_10317, EDD77_1037, EDD77_1035, EDD77_1034, EDD77_11821, EDD77_11839, EDD77_11840, EDD77_11841, EDD77_11842, selD, EDD77_11851, EDD77_11412, EDD77_11411, EDD77_1351, moaA, EDD77_13521, EDD77_10113, EDD77_10114, EDD77_10115, EDD77_10160, EDD77_12410, EDD77_1249, EDD77_1248, EDD77_10445, EDD77_10463, EDD77_102151, EDD77_102152, EDD77_102155, xpt, EDD77_13831, mscL, selD-2, EDD77_13834, EDD77_13835, EDD77_13836
Mixed, incl. Sulfur relay system, and Selenocompound metabolism: EDD77_12115, EDD77_12129, EDD77_10321, moaC, EDD77_10319, EDD77_10318, EDD77_10317, EDD77_1037, EDD77_1035, EDD77_1034, EDD77_11821, EDD77_11839, EDD77_11840, EDD77_11841, EDD77_11842, selD, EDD77_11851, EDD77_11412, EDD77_11411, EDD77_1351, moaA, EDD77_13521, EDD77_10113, EDD77_10114, EDD77_10115, EDD77_10160, EDD77_12410, EDD77_1249, EDD77_1248, EDD77_10445, EDD77_10463, EDD77_102151, EDD77_102152, EDD77_102155, xpt, EDD77_13831, mscL, selD-2, EDD77_13834, EDD77_13835, EDD77_13836
Mixed, incl. Sulfur relay system, and Selenium: EDD77_12115, EDD77_12129, EDD77_11839, EDD77_11840, EDD77_11841, EDD77_11842, selD, EDD77_11412, EDD77_11411, EDD77_13521, EDD77_10160, EDD77_12410, EDD77_1249, EDD77_1248, EDD77_10445, EDD77_13831, mscL, selD-2, EDD77_13834, EDD77_13835, EDD77_13836
Iron-sulfur cluster assembly, and Transcription regulator Rrf2: EDD77_12115, EDD77_12129, EDD77_11839, EDD77_11412, EDD77_11411, EDD77_13521, EDD77_10160, EDD77_12410, EDD77_1249, EDD77_1248, EDD77_10445
Iron-sulfur cluster assembly: EDD77_12115, EDD77_13521, EDD77_12410, EDD77_1249, EDD77_1248
Mixed, incl. Selenium, and TusA-like domain: EDD77_13831, mscL, selD-2, EDD77_13834, EDD77_13835, EDD77_13836
Mixed, incl. Prosthetic group metabolic process, and Molybdate ion transport: EDD77_10321, moaC, EDD77_10319, EDD77_10318, EDD77_10317, EDD77_1037, EDD77_1035, EDD77_1034, EDD77_11821, EDD77_11851, EDD77_1351, moaA, EDD77_10113, EDD77_10114, EDD77_10115, EDD77_10463, EDD77_102151, EDD77_102152, EDD77_102155, xpt
Mixed, incl. Oxidoreductase activity, acting on CH or CH2 groups, NAD or NADP as acceptor, and [2Fe-2S]-binding: EDD77_1037, EDD77_1035, EDD77_1034, EDD77_11821, EDD77_11851, EDD77_10113, EDD77_10114, EDD77_10115, EDD77_102152, EDD77_102155
Oxidoreductase activity, acting on CH or CH2 groups, NAD or NADP as acceptor, and [2Fe-2S]-binding: EDD77_11851, EDD77_10113, EDD77_10114, EDD77_10115, EDD77_102152
Prosthetic group metabolic process, and Molybdenum: EDD77_10321, moaC, EDD77_10319, EDD77_10318, EDD77_10317, EDD77_1351, moaA
Mixed, incl. FAD dependent oxidoreductase, and Pyridine nucleotide-disulphide oxidoreductase: EDD77_12124, EDD77_12126, EDD77_12127, EDD77_12128, EDD77_12130
Mixed, incl. Asparagine biosynthesis, and Asp/Glu racemase: EDD77_10378, EDD77_12826, EDD77_12825, EDD77_12823, EDD77_12822, EDD77_12821, EDD77_13921, asnA-2, EDD77_1337, EDD77_1336, EDD77_1335
Asparagine synthase, and Asp/Glu racemase: EDD77_10378, EDD77_12826, EDD77_1337, EDD77_1336, EDD77_1335
Mixed, incl. Alditol metabolic process, and Acetyl xylan esterase: EDD77_11813, EDD77_1371, EDD77_1372, EDD77_1373, EDD77_1374, EDD77_1375, EDD77_1376, EDD77_1378, EDD77_11130, EDD77_10143, EDD77_10144, EDD77_10145, recG, EDD77_10147, EDD77_10148, EDD77_10149, EDD77_10151, EDD77_10152, EDD77_10153, EDD77_10154, EDD77_1595, rex, EDD77_1163
Mixed, incl. Alditol metabolic process, and Acetyl xylan esterase: EDD77_11813, EDD77_11130, EDD77_10143, EDD77_10144, EDD77_10145, recG, EDD77_10147, EDD77_10148, EDD77_10149, EDD77_10151, EDD77_10152, EDD77_10153, EDD77_10154, EDD77_1595, rex, EDD77_1163
Acetyl xylan esterase, and ATP-dependent DNA helicase RecG/Transcription-repair-coupling factor: EDD77_10143, EDD77_10144, EDD77_10145, recG, EDD77_10147
Alditol metabolic process: EDD77_11813, EDD77_11130, EDD77_10148, EDD77_10149, EDD77_1595
Mixed, incl. Vitamin B6 metabolic process, and SpoU rRNA Methylase family: EDD77_1371, EDD77_1372, EDD77_1373, EDD77_1374, EDD77_1375, EDD77_1376
Mixed, incl. Organic acid catabolic process, and Sodium:dicarboxylate symporter: EDD77_14212, EDD77_14211, EDD77_14210, EDD77_1429, EDD77_1428, EDD77_11852, EDD77_10817, EDD77_10819, EDD77_10820, EDD77_10821, EDD77_10822, EDD77_10823, EDD77_10824, EDD77_10825, EDD77_10826, EDD77_108108, EDD77_1013, EDD77_10139, EDD77_10185, EDD77_10186, EDD77_1102, GCA_001486665_02164, EDD77_1556, EDD77_1555
Mixed, incl. Sodium:dicarboxylate symporter, and RNA polymerase sigma factor 54 interaction domain: EDD77_14212, EDD77_14211, EDD77_14210, EDD77_1429, EDD77_1428, EDD77_10820, EDD77_108108, EDD77_1013, EDD77_10185, EDD77_10186, EDD77_1102, GCA_001486665_02164, EDD77_1556, EDD77_1555
Mixed, incl. RNA polymerase sigma factor 54 interaction domain, and RidA family: EDD77_14212, EDD77_14211, EDD77_14210, EDD77_1429, EDD77_1428, EDD77_10820, EDD77_1013
Mixed, incl. Ribosomal small subunit biogenesis, and K Homology domain, type 1: rsmA, pnp, truB, EDD77_12843, rbfA, infB, EDD77_12839, rimP, rimM, trmD
Ribosomal small subunit biogenesis, and K Homology domain, type 1: rsmA, pnp, rimP, rimM, trmD
Mixed, incl. Membrane raft, and D-isomer specific 2-hydroxyacid dehydrogenase, catalytic domain: EDD77_11852, EDD77_10821, EDD77_10822, EDD77_10823, EDD77_10824, EDD77_10139
Mostly uncharacterized, incl. Thioredoxin-like superfamily, and Peptidase U32: EDD77_12161, EDD77_12162, EDD77_12163, EDD77_12166, EDD77_12167, EDD77_12168, EDD77_14216, EDD77_14215, EDD77_14214, EDD77_14213, EDD77_101133, EDD77_101134, EDD77_101136, EDD77_101137, EDD77_101140, EDD77_101142, mgsA, EDD77_101144, EDD77_101145, EDD77_101146
Mostly uncharacterized, incl. MGS-like domain, and NUDIX hydrolase: EDD77_12161, EDD77_12162, EDD77_12163, EDD77_12166, EDD77_12167, EDD77_12168, EDD77_101140, EDD77_101142, mgsA, EDD77_101144, EDD77_101145, EDD77_101146
Mixed, incl. MGS-like domain, and NUDIX hydrolase: EDD77_12163, mgsA, EDD77_101144, EDD77_101145, EDD77_101146
Mixed, incl. Monocarboxylic acid transport, and PucR C-terminal helix-turn-helix domain: EDD77_12161, EDD77_12162, EDD77_12166, EDD77_12167, EDD77_12168
